EMBL GEMs Enterococcus hermanniensis DSM 17122: Fructose and mannose metabolism
Organism: Enterococcus hermanniensis DSM 17122
3 reactions and 4 genes.
The model file names no subsystems; reactions are grouped by the subsystem or pathway that their identifiers have in BiGG, VMH, KEGG or MetaCyc, so a group may be only a fragment of its pathway.

1. D Fructose 1 phosphate D glyceraldehyde 3 phosphate lyase (FBA2), EC 4.1.2.13
   D-Fructose 1-phosphate <=> Dihydroxyacetone phosphate + D-Glyceraldehyde  (cytosol)
   Genes: WP_071858022.1 or WP_071858503.1

2. L-rhamnose transport via proton symport (RMNt)
   H+ [extracellular space] + L-Rhamnose [extracellular space] => H+ [cytosol] + L-Rhamnose [cytosol]
   Genes: WP_071856794.1

3. D sorbitol dehydrogenase  D fructose producing (SBTD_D2), EC 1.1.1.15
   Nicotinamide adenine dinucleotide + D-Sorbitol => D-Fructose + H+ + Nicotinamide adenine dinucleotide - reduced  (cytosol)
   Genes: WP_071858439.1